# Glycerolipid metabolism - Oenococcus sp. UCMA 16435
KEGG pathway oen00561
Organism: Oenococcus sp. UCMA 16435 (Prokaryotes > Bacteria > Bacilli > Oenococcus)
Derived from the reference map by orthology, which does not show that the pathway is active here.
Class: Metabolism > Lipid metabolism

[Reactions]
1-Acyl-sn-glycerol 3-phosphate => Phosphatidate. Phosphatidate + CoA <=> 1-Acyl-sn-glycerol 3-phosphate + Acyl-CoA (R02241, EC 2.3.1.51). Catalysed by 1-acyl-sn-glycerol-3-phosphate acyltransferase: DSM07_01035.
1,2-Diacyl-sn-glycerol => Phosphatidate. ATP + 1,2-Diacyl-sn-glycerol <=> ADP + Phosphatidate (R02240, EC 2.7.1.107). Catalysed by diacylglycerol kinase (ATP): DSM07_04310.
Diglucosyldiacylglycerol => Glycerophosphoglycoglycerolipid. Phosphatidylglycerol + Diglucosyldiacylglycerol <=> 1,2-Diacyl-sn-glycerol + Glycerophosphoglycoglycerolipid (R05081, EC 2.7.8.20). Catalysed by lipoteichoic acid synthase: DSM07_05200, DSM07_06315, DSM07_08970.
Digalactosyl-diacylglycerol => 1,2-Diacyl-3-beta-D-galactosyl-sn-glycerol. Digalactosyl-diacylglycerol + H2O <=> 1,2-Diacyl-3-beta-D-galactosyl-sn-glycerol + D-Galactose (R04470, EC 3.2.1.22). Catalysed by alpha-galactosidase: DSM07_04975.
1,2-Diacyl-sn-glycerol => 1,2-Diacyl-3-alpha-D-glucosyl-sn-glycerol. UDP-glucose + 1,2-Diacyl-sn-glycerol <=> UDP + 1,2-Diacyl-3-alpha-D-glucosyl-sn-glycerol (R10850, EC 2.4.1.337). Catalysed by 1,2-diacylglycerol 3-alpha-glucosyltransferase: DSM07_08950.
1,2-Diacyl-3-alpha-D-glucosyl-sn-glycerol => alpha-Kojibiosyldiacylglycerol. UDP-glucose + 1,2-Diacyl-3-alpha-D-glucosyl-sn-glycerol <=> UDP + alpha-Kojibiosyldiacylglycerol (R05164, EC 2.4.1.208). Catalysed by 1,2-diacylglycerol-3-alpha-glucose alpha-1,2-glucosyltransferase: DSM07_08955.
alpha-Kojibiosyldiacylglycerol => Glycerophosphoglycoglycerolipid. Phosphatidylglycerol + alpha-Kojibiosyldiacylglycerol <=> 1,2-Diacyl-sn-glycerol + Glycerophosphoglycoglycerolipid (R10849, EC 2.7.8.20). Catalysed by lipoteichoic acid synthase: DSM07_05200, DSM07_06315, DSM07_08970.
D-Glycerate => 2-Phospho-D-glycerate. D-Glycerate + ATP <=> 2-Phospho-D-glycerate + ADP (R08572, EC 2.7.1.165). Catalysed by glycerate 2-kinase: DSM07_03225.
3-Hydroxypropanal => Propane-1,3-diol. Propane-1,3-diol + NAD+ <=> 3-Hydroxypropanal + NADH + H+ (R03119, EC 1.1.1.202). Catalysed by 1,3-propanediol dehydrogenase: DSM07_09195.
Acyl-[acyl-carrier protein] => Acyl phosphate. Acyl-[acyl-carrier protein] + Orthophosphate <=> Acyl phosphate + Acyl-carrier protein (R12240, EC 2.3.1.274). Catalysed by phosphate acyltransferase: plsX (DSM07_07765).
